Organism: Escherichia coli O83:H1 str. NRG 857C. Proteins placed by automatic annotation (unreviewed entries).

Sub-pathway: (S)-tetrahydrodipicolinate from L-aspartate
Step 1 of 4: aspartate kinase (EC 2.7.2.4). Genes: NRG857_20105 (A0A0H3ESR9)
  L-aspartate + ATP = 4-phospho-L-aspartate + ADP [RHEA:23776]
Step 1 of 4: aspartate kinase (EC 2.7.2.4); homoserine dehydrogenase (EC 1.1.1.3). Genes: metL (NRG857_19670, A0A0H3ERH4)
  L-aspartate + ATP = 4-phospho-L-aspartate + ADP [RHEA:23776]
  L-homoserine + NAD(+) = L-aspartate 4-semialdehyde + NADH + H(+) [RHEA:15757]
  L-homoserine + NADP(+) = L-aspartate 4-semialdehyde + NADPH + H(+) [RHEA:15761]
Step 1 of 4: aspartate kinase (EC 2.7.2.4); homoserine dehydrogenase (EC 1.1.1.3). Genes: thrA (NRG857_00015, A0A0H3ECZ0)
  L-aspartate + ATP = 4-phospho-L-aspartate + ADP [RHEA:23776]
  L-homoserine + NADP(+) = L-aspartate 4-semialdehyde + NADPH + H(+) [RHEA:15761]
  L-homoserine + NAD(+) = L-aspartate 4-semialdehyde + NADH + H(+) [RHEA:15757]
Step 2 of 4: aspartate-semialdehyde dehydrogenase (EC 1.2.1.11). Genes: asd (NRG857_17035, A0A0H3EMX1)
  L-aspartate 4-semialdehyde + phosphate + NADP(+) = 4-phospho-L-aspartate + NADPH + H(+) [RHEA:24284]
Step 3 of 4: 4-hydroxy-tetrahydrodipicolinate synthase (EC 4.3.3.7). Genes: dapA (NRG857_12370, A0A0H3EJQ6)
  L-aspartate 4-semialdehyde + pyruvate = (2S,4S)-4-hydroxy-2,3,4,5-tetrahydrodipicolinate + H2O + H(+) [RHEA:34171]
Step 4 of 4: 4-hydroxy-tetrahydrodipicolinate reductase (EC 1.17.1.8). Genes: dapB (NRG857_00155, A0A0H3EEU0)
  (S)-2,3,4,5-tetrahydrodipicolinate + NADP(+) + H2O = (2S,4S)-4-hydroxy-2,3,4,5-tetrahydrodipicolinate + NADPH + H(+) [RHEA:35331]
  (S)-2,3,4,5-tetrahydrodipicolinate + NAD(+) + H2O = (2S,4S)-4-hydroxy-2,3,4,5-tetrahydrodipicolinate + NADH + H(+) [RHEA:35323]

Sub-pathway: LL-2,6-diaminopimelate from (S)-tetrahydrodipicolinate (succinylase route)
Step 1 of 3: 2,3,4,5-tetrahydropyridine-2,6-dicarboxylate N-succinyltransferase (EC 2.3.1.117). Genes: dapD (NRG857_00850, A0A0H3EF73)
  (S)-2,3,4,5-tetrahydrodipicolinate + succinyl-CoA + H2O = (S)-2-succinylamino-6-oxoheptanedioate + CoA [RHEA:17325]
Step 2 of 3: succinyldiaminopimelate transaminase (EC 2.6.1.17); acetylornithine transaminase (EC 2.6.1.11). Genes: argD (NRG857_16655, A0A0H3EMM2)
  N-succinyl-(2S,6S)-2,6-diaminopimelate + 2-oxoglutarate = (S)-2-succinylamino-6-oxoheptanedioate + L-glutamate [RHEA:11960]
  N(2)-acetyl-L-ornithine + 2-oxoglutarate = N-acetyl-L-glutamate 5-semialdehyde + L-glutamate [RHEA:18049]
Step 3 of 3: succinyl-diaminopimelate desuccinylase (EC 3.5.1.18). Genes: dapE (NRG857_12335, A0A0H3EMZ3)
  N-succinyl-(2S,6S)-2,6-diaminopimelate + H2O = (2S,6S)-2,6-diaminopimelate + succinate [RHEA:22608]

Sub-pathway: DL-2,6-diaminopimelate from LL-2,6-diaminopimelate
Step 1 of 1: diaminopimelate epimerase (EC 5.1.1.7). Genes: dapF (NRG857_18905, A0A0H3ERY7)
  (2S,6S)-2,6-diaminopimelate = meso-2,6-diaminopimelate [RHEA:15393]

Sub-pathway: L-lysine from DL-2,6-diaminopimelate
Step 1 of 1: diaminopimelate decarboxylase (EC 4.1.1.20). Genes: lysA (NRG857_14020, A0A0H3ELN9)
  meso-2,6-diaminopimelate + H(+) = L-lysine + CO2 [RHEA:15101]

Pathway: L-lysine biosynthesis via DAP pathway (amino-acid biosynthesis) in Escherichia coli O83:H1 str. NRG 857C.
